Various types of N-glycan biosynthesis in Verticillium albo-atrum (strain VaMs.102 / ATCC MYA-4576 / FGSC 10136)
Subsystem of Path2Models BMID000000142552, a genome-scale metabolic model of Verticillium albo-atrum (strain VaMs.102 / ATCC MYA-4576 / FGSC 10136). It holds 12 reactions and 14 genes.
The model assigns no subsystems; reactions are grouped by the KEGG pathway of their KEGG reaction, so a group may be only a fragment of its pathway. Arrows are two-way because the pipeline did not curate directions.

1. R05982_c (MNXR16406_i), EC 3.2.1.113
   4 H2O + MNXM6479 <-> 4 D-mannopyranose + MNXM9328  (intracellular)
   Genes: VDBG_03641 or VDBG_06023 or VDBG_09835

2. alpha 1,2-mannosyloligosaccharide alpha-D-mannohydrolase (MNXR16845_i), EC 3.2.1.113
   H2O + MNXM6479 <-> D-mannopyranose + MNXM7899  (intracellular)
   Genes: VDBG_03641 or VDBG_06023 or VDBG_09835

3. MNXR60861_i, EC 2.4.1.232
   MNXM13328 + GDP(2-) <-> MNXM7899 + GDP-alpha-D-mannose  (intracellular)
   Genes: VDBG_02349

4. glycosyl transferase family 1 protein (MNXR60021_i), EC 2.4.1.131
   GDP-alpha-D-mannose + MNXM9326 <-> GDP(2-) + (alpha-D-Mannosyl)4-beta-D-mannosyl-diacetylchitobiosyldiphosphodolichol  (intracellular)
   Genes: VDBG_05558

5. R06258_c (MNXR36296_i), EC 2.4.1.258
   Dolichyl phosphate + MNXM9262 <-> Dolichyl phosphate D-mannose + (alpha-D-Mannosyl)4-beta-D-mannosyl-diacetylchitobiosyldiphosphodolichol  (intracellular)
   Genes: VDBG_03472

6. R06261_c (MNXR36299_i), EC 2.4.1.261
   Dolichyl phosphate D-mannose + MNXM9273 <-> (alpha-D-Mannosyl)8-beta-D-mannosyl-diacetylchitobiosyldiphosphodolichol + Dolichyl phosphate  (intracellular)
   Genes: VDBG_01307

7. GDPmannose:glycolipid 1,3-alpha-D-mannosyltransferase (MNXR59757_i), EC 2.4.1.132
   GDP(2-) + alpha-D-Mannosyl-beta-D-mannosyl-diacetylchitobiosyldiphosphodolichol <-> beta-D-Mannosyldiacetylchitobiosyldiphosphodolichol + GDP-alpha-D-mannose  (intracellular)
   Genes: VDBG_05501

8. GDPmannose:chitobiosyldiphosphodolichol beta-D-mannosyltransferase (MNXR59659_i), EC 2.4.1.142
   GDP(2-) + beta-D-Mannosyldiacetylchitobiosyldiphosphodolichol <-> N,N'-Diacetylchitobiosyldiphosphodolichol + GDP-alpha-D-mannose  (intracellular)
   Genes: VDBG_00999

9. UDP-N-acetyl-D-glucosamine:N-acetyl-D-glucosaminyl diphosphodolichol N-acetyl-D-glucosaminyltransferase (MNXR59657_i), EC 2.4.1.141
   H(+) + UDP + N,N'-Diacetylchitobiosyldiphosphodolichol <-> UDP-N-acetyl-alpha-D-glucosamine(2-) + N-Acetyl-D-glucosaminyldiphosphodolichol  (intracellular)
   Genes: VDBG_05816

10. GDP-mannose:glycolipid 1,2-alpha-D-mannosyltransferase (MNXR60020_i), EC 2.4.1.131
   GDP-alpha-D-mannose + MNXM9296 <-> GDP(2-) + MNXM9326  (intracellular)
   Genes: VDBG_05558

11. GDP-D-mannose:D-Man-alpha-(1->3)-D-Man-beta-(1->4)-D-GlcNAc-beta-(1->4)-D-GlcNAc-diphosphodolichol alpha-6-mannosyltransferase (MNXR60052_i), EC 2.4.1.257
   GDP(2-) + MNXM9296 <-> alpha-D-Mannosyl-beta-D-mannosyl-diacetylchitobiosyldiphosphodolichol + GDP-alpha-D-mannose  (intracellular)
   Genes: VDBG_05501

12. R05976_c (MNXR36248_i), EC 2.4.99.18
   Dolichyl diphosphate + MNXM9288 <-> Protein asparagine + MNXM9308  (intracellular)
   Genes: VDBG_06073 or VDBG_02198 or VDBG_03823 or VDBG_07043

Genes: VDBG_05816, VDBG_03472, VDBG_03641, VDBG_06023, VDBG_09835, VDBG_05558, VDBG_06073, VDBG_02198, VDBG_03823, VDBG_07043, VDBG_05501, VDBG_00999, VDBG_01307, VDBG_02349